Organism: Orlajensenia flava. Proteins placed by automatic annotation (unreviewed entries).

Sub-pathway: D-glyceraldehyde 3-phosphate and beta-D-fructose 6-phosphate from D-ribose 5-phosphate and D-xylulose 5-phosphate (non-oxidative stage)
Step 2 of 3: transaldolase (EC 2.2.1.2). Genes: tal (E6C70_04085, A0A4S4FXU5)
  D-sedoheptulose 7-phosphate + D-glyceraldehyde 3-phosphate = D-erythrose 4-phosphate + beta-D-fructose 6-phosphate [RHEA:17053]

Sub-pathway: D-ribulose 5-phosphate from D-glucose 6-phosphate (oxidative stage)
Step 1 of 3: glucose-6-phosphate dehydrogenase (NADP(+)) (EC 1.1.1.49); glucose-6-phosphate dehydrogenase [NAD(P)(+)] (EC 1.1.1.363). Genes: zwf (E6C70_04095, A0A4S4FWB2)
  D-glucose 6-phosphate + NADP(+) = 6-phospho-D-glucono-1,5-lactone + NADPH + H(+) [RHEA:15841]
Step 2 of 3: 6-phosphogluconolactonase (EC 3.1.1.31). Genes: pgl (E6C70_04105, A0A4S4FYJ3)
  6-phospho-D-glucono-1,5-lactone + H2O = 6-phospho-D-gluconate + H(+) [RHEA:12556]
Step 3 of 3: phosphogluconate dehydrogenase (NADP(+)-dependent, decarboxylating) (EC 1.1.1.44). Genes: gndA (E6C70_01175, A0A4S4FYN2)
  6-phospho-D-gluconate + NADP(+) = D-ribulose 5-phosphate + CO2 + NADPH [RHEA:10116]

Pathway: pentose phosphate pathway (carbohydrate degradation) in Orlajensenia flava.
